# Lysine degradation - Desulfosudis oleivorans
KEGG pathway dol00310
Organism: Desulfosudis oleivorans (Prokaryotes > Bacteria > Thermodesulfobacteriota > Desulfosudis)
Derived from the reference map by orthology, which does not show that the pathway is active here.
Class: Metabolism > Amino acid metabolism

[Reactions]
* Acetoacetyl-CoA => Acetyl-CoA. 2 Acetyl-CoA <=> CoA + Acetoacetyl-CoA (R00238, EC 2.3.1.9). Catalysed by acetyl-CoA C-acetyltransferase: Dole_0671, Dole_1476, Dole_1551, Dole_1778, Dole_2160, Dole_2187.
* Cadaverine => 5-Aminopentanal. Cadaverine + 2-Oxoglutarate <=> 5-Aminopentanal + L-Glutamate (R12214, EC 2.6.1.82). Catalysed by putrescine aminotransferase: Dole_1070.
* L-Lysine <=> (3S)-3,6-Diaminohexanoate (R00461, EC 5.4.3.2). Catalysed by lysine 2,3-aminomutase: Dole_1893, Dole_2513.
* (S)-5-Amino-3-oxohexanoic acid => Acetoacetate + L-3-Aminobutyryl-CoA. (S)-5-Amino-3-oxohexanoic acid + Acetyl-CoA <=> L-3-Aminobutyryl-CoA + Acetoacetate (R10564, EC 2.3.1.247). Catalysed by 3-keto-5-aminohexanoate cleavage enzyme: Dole_2170.
